A KEGG organism pathway
Organism: Polynucleobacter yangtzensis (Prokaryotes > Bacteria > Betaproteobacteria > Polynucleobacter)
The steps and any description are KEGG's general ones. This genome's genes are matched to them by orthology.

Reactions
* Succinate + Quinone => Fumarate + Hydroquinone. Quinone + Succinate <=> Hydroquinone + Fumarate (R02164, EC 1.3.5.1). Catalysed by succinate dehydrogenase flavoprotein subunit: sdhA (PKF023_07980); succinate dehydrogenase iron-sulfur subunit: sdhB (PKF023_07990); succinate dehydrogenase cytochrome b subunit: sdhC (PKF023_07960); succinate dehydrogenase membrane anchor subunit: sdhD (PKF023_07970).
* Ubiquinone + NADH + H+ => Ubiquinol + NAD+. Ubiquinone + NADH + H+ + 4 H+ <=> Ubiquinol + NAD+ + 4 H+ (R11945, EC 7.1.1.2). Catalysed by NADH-quinone oxidoreductase subunit A: nuoA (PKF023_10510); NADH-quinone oxidoreductase subunit B: nuoB1 (PKF023_10500); NADH-quinone oxidoreductase subunit C: nuoC (PKF023_10490); NADH-quinone oxidoreductase subunit D: nuoD (PKF023_10480); NADH-quinone oxidoreductase subunit E: nuoE (PKF023_10470); NADH-quinone oxidoreductase subunit F: nuoF (PKF023_10460); NADH-quinone oxidoreductase subunit G: PKF023_10450; NADH-quinone oxidoreductase subunit H: nuoH (PKF023_10440); NADH-quinone oxidoreductase subunit I: nuoI (PKF023_10430); NADH-quinone oxidoreductase subunit J: nuoJ (PKF023_10420); NADH-quinone oxidoreductase subunit K: nuoK (PKF023_10410); NADH-quinone oxidoreductase subunit L: nuoL (PKF023_10400); NADH-quinone oxidoreductase subunit M: nuoM (PKF023_10390); NADH-quinone oxidoreductase subunit N: nuoN (PKF023_10380).

Other genes on the map
* petA (PKF023_01300): ubiquinol-cytochrome c reductase iron-sulfur subunit [K00411; EC 7.1.1.8]
* petB (PKF023_01310): cytochrome b [K00412]
* petC (PKF023_01320): cytochrome c [K00413]
* ctaB (PKF023_17850): protoheme IX farnesyltransferase [K02257; EC 2.5.1.141]
* coxC (PKF023_17900): cytochrome c oxidase subunit III [K02276; EC 7.1.1.9]
* coxA (PKF023_17930): cytochrome c oxidase subunit 1 [K02274; EC 7.1.1.9]
* PKF023_17940: hypothetical protein [K02275; EC 7.1.1.9]
* PKF023_17920: cytochrome c oxidase assembly protein [K02258]
* PKF023_17860: cytochrome c oxidase subunit I [K02259; EC 1.17.99.9]
* PKF023_14840: cytochrome c oxidase, cbb3-type subunit I [K00404; EC 7.1.1.9]
* PKF023_14830: peptidase S41 [K00405]
* PKF023_14820: Cbb3-type cytochrome c oxidase subunit [K00406]
* PKF023_00340: cytochrome c551 [K08738]
* atpA (PKF023_00210): ATP synthase subunit alpha [K02111; EC 7.1.2.2, 7.2.2.1]
* atpD (PKF023_00230): ATP synthase subunit beta [K02112; EC 7.1.2.2, 7.2.2.1]
* atpG (PKF023_00220): ATP synthase gamma chain [K02115]
* atpH (PKF023_00200): ATP synthase subunit delta [K02113]
* atpC (PKF023_00240): ATP synthase epsilon chain [K02114]
* atpB (PKF023_00170): ATP synthase subunit a [K02108]
* atpF (PKF023_00190): ATP synthase subunit b [K02109]
* atpE (PKF023_00180): ATP synthase subunit c [K02110]
* ppa (PKF023_12380): inorganic pyrophosphatase [K01507; EC 3.6.1.1]
* PKF023_12110: polyphosphate kinase 2 [K22468; EC 2.7.4.34]
* PKF023_12120: polyphosphate kinase 2 [K22468; EC 2.7.4.34]

This pathway is Oxidative phosphorylation - Polynucleobacter yangtzensis.
KEGG pathway pyt00190
Class: Metabolism > Energy metabolism

Modules complete in this genome
* NADH:quinone oxidoreductase, prokaryotes (M00144)
* Succinate dehydrogenase, prokaryotes (M00149)
* Cytochrome bc1 complex respiratory unit (M00151)
* Cytochrome c oxidase, prokaryotes (M00155)
* F-type ATPase, prokaryotes and chloroplasts (M00157)
